Clusters of the STRING functional association network
Organism: Diploscapter pachys
Each line gives the genes, then the name.

WR25_27120 (Uncharacterized protein); WR25_06486 (Uncharacterized protein); WR25_12423 (Uncharacterized protein); WR25_02209 (Uncharacterized protein); WR25_13343 (Uncharacterized protein); WR25_21369 (Uncharacterized protein); WR25_02403 (Uncharacterized protein); WR25_08003 (Uncharacterized protein); WR25_01038 (Uncharacterized protein); WR25_00872 (Uncharacterized protein); WR25_20966 (Uncharacterized protein); WR25_10493 (Uncharacterized protein); WR25_10490 (Uncharacterized protein); WR25_19494 (Uncharacterized protein); WR25_19339 (Uncharacterized protein); WR25_26854 (Uncharacterized protein); WR25_18850 (Uncharacterized protein); WR25_22080 (Uncharacterized protein); WR25_18892 (Uncharacterized protein); WR25_05559 (Uncharacterized protein); WR25_16968 (Uncharacterized protein); WR25_07408 (Uncharacterized protein); WR25_17372 (Uncharacterized protein); WR25_05879 (Uncharacterized protein); WR25_17708 (G_PROTEIN_RECEP_F1_2 domain-containing protein); WR25_10142 (Uncharacterized protein); WR25_07191 (Uncharacterized protein); WR25_19525 (5-demethoxyubiquinone hydroxylase, mitochondrial); WR25_06239 (Uncharacterized protein) -> Zinc ion transmembrane transport
WR25_27120 (Uncharacterized protein); WR25_06486 (Uncharacterized protein); WR25_12423 (Uncharacterized protein); WR25_13343 (Uncharacterized protein); WR25_21369 (Uncharacterized protein); WR25_02403 (Uncharacterized protein); WR25_08003 (Uncharacterized protein); WR25_01038 (Uncharacterized protein); WR25_00872 (Uncharacterized protein); WR25_20966 (Uncharacterized protein); WR25_10493 (Uncharacterized protein); WR25_10490 (Uncharacterized protein); WR25_19494 (Uncharacterized protein); WR25_19339 (Uncharacterized protein); WR25_18850 (Uncharacterized protein); WR25_18892 (Uncharacterized protein); WR25_05559 (Uncharacterized protein); WR25_16968 (Uncharacterized protein); WR25_17372 (Uncharacterized protein); WR25_10142 (Uncharacterized protein); WR25_07191 (Uncharacterized protein); WR25_19525 (5-demethoxyubiquinone hydroxylase, mitochondrial); WR25_06239 (Uncharacterized protein) -> Zinc ion transmembrane transport
WR25_27120 (Uncharacterized protein); WR25_06486 (Uncharacterized protein); WR25_12423 (Uncharacterized protein); WR25_13343 (Uncharacterized protein); WR25_01038 (Uncharacterized protein); WR25_00872 (Uncharacterized protein); WR25_20966 (Uncharacterized protein); WR25_10493 (Uncharacterized protein); WR25_10490 (Uncharacterized protein); WR25_18892 (Uncharacterized protein); WR25_05559 (Uncharacterized protein); WR25_17372 (Uncharacterized protein); WR25_19525 (5-demethoxyubiquinone hydroxylase, mitochondrial) -> Zinc ion transmembrane transport
WR25_27120 (Uncharacterized protein); WR25_06486 (Uncharacterized protein); WR25_13343 (Uncharacterized protein); WR25_01038 (Uncharacterized protein); WR25_10493 (Uncharacterized protein); WR25_17372 (Uncharacterized protein) -> Zinc ion transmembrane transport
WR25_21369 (Uncharacterized protein); WR25_02403 (Uncharacterized protein); WR25_10142 (Uncharacterized protein); WR25_07191 (Uncharacterized protein); WR25_06239 (Uncharacterized protein) -> Cellular response to zinc ion, and Zinc ion import across plasma membrane
WR25_25907 (Uncharacterized protein); WR25_23618 (G_PROTEIN_RECEP_F1_2 domain-containing protein); WR25_09995 (Uncharacterized protein); WR25_02178 (G_PROTEIN_RECEP_F1_2 domain-containing protein); WR25_22740 (Uncharacterized protein); WR25_02804 (Uncharacterized protein) -> Mixed, incl. PTR2 family proton/oligopeptide symporter, conserved site, and Ferrochelatase
WR25_23820 (Uncharacterized protein); WR25_08897 (Uncharacterized protein); WR25_21266 (Transmembrane 9 superfamily member); WR25_18179 (Transmembrane 9 superfamily member); WR25_00155 (Uncharacterized protein); WR25_11489 (Uncharacterized protein); WR25_03278 (Transmembrane 9 superfamily member); WR25_11414 (Transmembrane 9 superfamily member); WR25_05406 (Uncharacterized protein); WR25_26985 (Uncharacterized protein); WR25_07250 (Transmembrane 9 superfamily member); WR25_00999 (Uncharacterized protein) -> Mixed, incl. Nonaspanin (TM9SF), and Zinc transporter ZIP9
WR25_18179 (Transmembrane 9 superfamily member); WR25_00155 (Uncharacterized protein); WR25_03278 (Transmembrane 9 superfamily member); WR25_05406 (Uncharacterized protein); WR25_26985 (Uncharacterized protein); WR25_07250 (Transmembrane 9 superfamily member); WR25_00999 (Uncharacterized protein) -> Mixed, incl. Nonaspanin (TM9SF), and Beta-thymosin
WR25_23820 (Uncharacterized protein); WR25_08897 (Uncharacterized protein); WR25_21266 (Transmembrane 9 superfamily member); WR25_11489 (Uncharacterized protein); WR25_11414 (Transmembrane 9 superfamily member) -> Nonaspanin (TM9SF), and Zinc transporter ZIP9
WR25_09625 (PC4 domain-containing protein); WR25_01868 (Glyco_18 domain-containing protein); WR25_04791 (Uncharacterized protein); WR25_25809 (Uncharacterized protein); WR25_06246 (Uncharacterized protein); WR25_10973 (PC4 domain-containing protein) -> Mixed, incl. Transcriptional Coactivator p15 (PC4), and Glycosyl hydrolases family 18
WR25_01297 (Uncharacterized protein); WR25_11385 (N-acetyltransferase domain-containing protein); WR25_15658 (Uncharacterized protein); WR25_26470 (Protein kinase domain-containing protein); WR25_26471 (Uncharacterized protein); WR25_04374 (Uncharacterized protein); WR25_18186 (Uncharacterized protein); WR25_01781 (TPR_REGION domain-containing protein); WR25_11522 (Uncharacterized protein); WR25_06976 (Uncharacterized protein); WR25_02131 (Uncharacterized protein); WR25_06756 (Uncharacterized protein); WR25_09788 (Uncharacterized protein); WR25_17818 (Uncharacterized protein); WR25_08090 (Uncharacterized protein); WR25_16763 (Uncharacterized protein); WR25_03177 (Uncharacterized protein); WR25_24455 (Uncharacterized protein); WR25_16907 (Uncharacterized protein); WR25_24260 (Uncharacterized protein) -> Mixed, incl. Protein localization to Golgi apparatus, and CG-1 DNA-binding domain
WR25_01297 (Uncharacterized protein); WR25_11385 (N-acetyltransferase domain-containing protein); WR25_04374 (Uncharacterized protein); WR25_18186 (Uncharacterized protein); WR25_01781 (TPR_REGION domain-containing protein); WR25_11522 (Uncharacterized protein); WR25_06976 (Uncharacterized protein); WR25_02131 (Uncharacterized protein); WR25_09788 (Uncharacterized protein); WR25_16763 (Uncharacterized protein) -> Vacuolar sorting-associated protein 13, N-terminal, and SLC41A divalent cation transporter
WR25_04374 (Uncharacterized protein); WR25_18186 (Uncharacterized protein); WR25_01781 (TPR_REGION domain-containing protein); WR25_11522 (Uncharacterized protein); WR25_16763 (Uncharacterized protein) -> VPS13, middle RBG modules, and DVA-1 superfamily
WR25_26470 (Protein kinase domain-containing protein); WR25_17818 (Uncharacterized protein); WR25_08090 (Uncharacterized protein); WR25_24455 (Uncharacterized protein); WR25_16907 (Uncharacterized protein) -> Mixed, incl. CG-1 DNA-binding domain, and RING finger protein Unkempt-like
WR25_18196 (CHK domain-containing protein); WR25_04127 (CHK domain-containing protein); WR25_07665 (Uncharacterized protein); WR25_05481 (CHK domain-containing protein); WR25_08987 (CHK domain-containing protein) -> CHK kinase-like
WR25_07219 (Uncharacterized protein); WR25_15501 (Uncharacterized protein); WR25_11242 (Uncharacterized protein); WR25_23855 (Uncharacterized protein); WR25_04994 (Uncharacterized protein); WR25_11471 (Uncharacterized protein); WR25_10040 (Uncharacterized protein); WR25_18930 (Uncharacterized protein); WR25_16312 (Uncharacterized protein); WR25_21454 (Uncharacterized protein); WR25_12106 (Uncharacterized protein); WR25_00667 (Uncharacterized protein); WR25_00558 (Col_cuticle_N domain-containing protein); WR25_23411 (Major sperm protein); WR25_25457 (Uncharacterized protein); WR25_07698 (Uncharacterized protein); WR25_02732 (Uncharacterized protein); WR25_11406 (BED-type domain-containing protein); WR25_20491 (TPR_REGION domain-containing protein); WR25_08629 (BAR domain-containing protein); WR25_10499 (Uncharacterized protein); WR25_05161 (Uncharacterized protein); WR25_03538 (Uncharacterized protein); WR25_01547 (Uncharacterized protein); WR25_01546 (Uncharacterized protein); WR25_26065 (Uncharacterized protein); WR25_26066 (Uncharacterized protein); WR25_14092 (Uncharacterized protein); WR25_25815 (Uncharacterized protein); WR25_16647 (BED-type domain-containing protein); WR25_00038 (Uncharacterized protein); WR25_17926 (Col_cuticle_N domain-containing protein); WR25_02445 (Uncharacterized protein); WR25_02462 (Uncharacterized protein); WR25_11698 (Uncharacterized protein); WR25_21573 (BAR domain-containing protein); WR25_11838 (Uncharacterized protein); WR25_23188 (Uncharacterized protein); WR25_14009 (Uncharacterized protein); WR25_09417 (Uncharacterized protein); WR25_24700 (Uncharacterized protein); WR25_16618 (Uncharacterized protein); WR25_27001 (VWFA domain-containing protein); WR25_21801 (Major sperm protein); WR25_01891 (Major sperm protein); WR25_04306 (Protein kinase domain-containing protein); WR25_14644 (Cation_ATPase_C domain-containing protein); WR25_14645 (Cation_ATPase_N domain-containing protein); WR25_25615 (Uncharacterized protein); WR25_01722 (Uncharacterized protein); WR25_14946 (Uncharacterized protein); WR25_11053 (Uncharacterized protein); WR25_25139 (Uncharacterized protein); WR25_01615 (Uncharacterized protein); WR25_21615 (AAA domain-containing protein); WR25_05799 (Uncharacterized protein); WR25_14196 (Uncharacterized protein) -> Mostly uncharacterized, incl. BAR domain, and BED zinc finger
WR25_07219 (Uncharacterized protein); WR25_15501 (Uncharacterized protein); WR25_11242 (Uncharacterized protein); WR25_23855 (Uncharacterized protein); WR25_04994 (Uncharacterized protein); WR25_11471 (Uncharacterized protein); WR25_10040 (Uncharacterized protein); WR25_18930 (Uncharacterized protein); WR25_16312 (Uncharacterized protein); WR25_21454 (Uncharacterized protein); WR25_12106 (Uncharacterized protein); WR25_00667 (Uncharacterized protein); WR25_00558 (Col_cuticle_N domain-containing protein); WR25_23411 (Major sperm protein); WR25_25457 (Uncharacterized protein); WR25_07698 (Uncharacterized protein); WR25_02732 (Uncharacterized protein); WR25_11406 (BED-type domain-containing protein); WR25_20491 (TPR_REGION domain-containing protein); WR25_08629 (BAR domain-containing protein); WR25_10499 (Uncharacterized protein); WR25_05161 (Uncharacterized protein); WR25_03538 (Uncharacterized protein); WR25_01547 (Uncharacterized protein); WR25_01546 (Uncharacterized protein); WR25_16647 (BED-type domain-containing protein); WR25_00038 (Uncharacterized protein); WR25_17926 (Col_cuticle_N domain-containing protein); WR25_02445 (Uncharacterized protein); WR25_02462 (Uncharacterized protein); WR25_21573 (BAR domain-containing protein); WR25_11838 (Uncharacterized protein); WR25_23188 (Uncharacterized protein); WR25_14009 (Uncharacterized protein); WR25_09417 (Uncharacterized protein); WR25_24700 (Uncharacterized protein); WR25_16618 (Uncharacterized protein); WR25_27001 (VWFA domain-containing protein); WR25_21801 (Major sperm protein); WR25_01891 (Major sperm protein); WR25_04306 (Protein kinase domain-containing protein); WR25_14644 (Cation_ATPase_C domain-containing protein); WR25_14645 (Cation_ATPase_N domain-containing protein); WR25_25615 (Uncharacterized protein); WR25_01722 (Uncharacterized protein); WR25_14946 (Uncharacterized protein); WR25_11053 (Uncharacterized protein); WR25_25139 (Uncharacterized protein); WR25_01615 (Uncharacterized protein); WR25_21615 (AAA domain-containing protein); WR25_05799 (Uncharacterized protein); WR25_14196 (Uncharacterized protein) -> Mostly uncharacterized, incl. BAR domain, and BED zinc finger
WR25_07219 (Uncharacterized protein); WR25_15501 (Uncharacterized protein); WR25_11242 (Uncharacterized protein); WR25_23855 (Uncharacterized protein); WR25_04994 (Uncharacterized protein); WR25_10040 (Uncharacterized protein); WR25_18930 (Uncharacterized protein); WR25_16312 (Uncharacterized protein); WR25_12106 (Uncharacterized protein); WR25_00667 (Uncharacterized protein); WR25_00558 (Col_cuticle_N domain-containing protein); WR25_23411 (Major sperm protein); WR25_25457 (Uncharacterized protein); WR25_07698 (Uncharacterized protein); WR25_02732 (Uncharacterized protein); WR25_20491 (TPR_REGION domain-containing protein); WR25_08629 (BAR domain-containing protein); WR25_05161 (Uncharacterized protein); WR25_03538 (Uncharacterized protein); WR25_01547 (Uncharacterized protein); WR25_01546 (Uncharacterized protein); WR25_00038 (Uncharacterized protein); WR25_17926 (Col_cuticle_N domain-containing protein); WR25_02445 (Uncharacterized protein); WR25_02462 (Uncharacterized protein); WR25_21573 (BAR domain-containing protein); WR25_11838 (Uncharacterized protein); WR25_23188 (Uncharacterized protein); WR25_14009 (Uncharacterized protein); WR25_09417 (Uncharacterized protein); WR25_24700 (Uncharacterized protein); WR25_16618 (Uncharacterized protein); WR25_21801 (Major sperm protein); WR25_01891 (Major sperm protein); WR25_04306 (Protein kinase domain-containing protein); WR25_14644 (Cation_ATPase_C domain-containing protein); WR25_14645 (Cation_ATPase_N domain-containing protein); WR25_25615 (Uncharacterized protein); WR25_01722 (Uncharacterized protein); WR25_11053 (Uncharacterized protein); WR25_25139 (Uncharacterized protein); WR25_01615 (Uncharacterized protein); WR25_21615 (AAA domain-containing protein); WR25_05799 (Uncharacterized protein); WR25_14196 (Uncharacterized protein) -> Mostly uncharacterized, incl. BAR domain, and Major sperm protein (MSP) domain
WR25_15501 (Uncharacterized protein); WR25_11242 (Uncharacterized protein); WR25_23855 (Uncharacterized protein); WR25_10040 (Uncharacterized protein); WR25_12106 (Uncharacterized protein); WR25_00667 (Uncharacterized protein); WR25_23411 (Major sperm protein); WR25_25457 (Uncharacterized protein); WR25_07698 (Uncharacterized protein); WR25_02732 (Uncharacterized protein); WR25_20491 (TPR_REGION domain-containing protein); WR25_08629 (BAR domain-containing protein); WR25_05161 (Uncharacterized protein); WR25_03538 (Uncharacterized protein); WR25_01547 (Uncharacterized protein); WR25_01546 (Uncharacterized protein); WR25_00038 (Uncharacterized protein); WR25_02462 (Uncharacterized protein); WR25_21573 (BAR domain-containing protein); WR25_11838 (Uncharacterized protein); WR25_23188 (Uncharacterized protein); WR25_14009 (Uncharacterized protein); WR25_24700 (Uncharacterized protein); WR25_16618 (Uncharacterized protein); WR25_21801 (Major sperm protein); WR25_01891 (Major sperm protein); WR25_04306 (Protein kinase domain-containing protein); WR25_14644 (Cation_ATPase_C domain-containing protein); WR25_14645 (Cation_ATPase_N domain-containing protein); WR25_25615 (Uncharacterized protein); WR25_25139 (Uncharacterized protein); WR25_21615 (AAA domain-containing protein); WR25_05799 (Uncharacterized protein); WR25_14196 (Uncharacterized protein) -> Mostly uncharacterized, incl. BAR domain, and Major sperm protein (MSP) domain
WR25_15501 (Uncharacterized protein); WR25_10040 (Uncharacterized protein); WR25_00667 (Uncharacterized protein); WR25_23411 (Major sperm protein); WR25_07698 (Uncharacterized protein); WR25_20491 (TPR_REGION domain-containing protein); WR25_08629 (BAR domain-containing protein); WR25_05161 (Uncharacterized protein); WR25_01547 (Uncharacterized protein); WR25_01546 (Uncharacterized protein); WR25_00038 (Uncharacterized protein); WR25_02462 (Uncharacterized protein); WR25_21573 (BAR domain-containing protein); WR25_11838 (Uncharacterized protein); WR25_23188 (Uncharacterized protein); WR25_14009 (Uncharacterized protein); WR25_24700 (Uncharacterized protein); WR25_21801 (Major sperm protein); WR25_01891 (Major sperm protein); WR25_04306 (Protein kinase domain-containing protein); WR25_14644 (Cation_ATPase_C domain-containing protein); WR25_14645 (Cation_ATPase_N domain-containing protein); WR25_25615 (Uncharacterized protein); WR25_25139 (Uncharacterized protein); WR25_21615 (AAA domain-containing protein); WR25_05799 (Uncharacterized protein); WR25_14196 (Uncharacterized protein) -> Mostly uncharacterized, incl. BAR domain, and TWIK-related alkaline pH activated K+ channel (TALK)
WR25_15501 (Uncharacterized protein); WR25_10040 (Uncharacterized protein); WR25_00667 (Uncharacterized protein); WR25_23411 (Major sperm protein); WR25_07698 (Uncharacterized protein); WR25_01547 (Uncharacterized protein); WR25_00038 (Uncharacterized protein); WR25_23188 (Uncharacterized protein); WR25_14009 (Uncharacterized protein); WR25_24700 (Uncharacterized protein); WR25_21801 (Major sperm protein); WR25_01891 (Major sperm protein); WR25_04306 (Protein kinase domain-containing protein); WR25_14644 (Cation_ATPase_C domain-containing protein); WR25_14645 (Cation_ATPase_N domain-containing protein); WR25_25615 (Uncharacterized protein); WR25_25139 (Uncharacterized protein); WR25_21615 (AAA domain-containing protein); WR25_05799 (Uncharacterized protein); WR25_14196 (Uncharacterized protein) -> Mixed, incl. TWIK-related alkaline pH activated K+ channel (TALK), and P-type sodium transporter activity
WR25_10040 (Uncharacterized protein); WR25_00667 (Uncharacterized protein); WR25_07698 (Uncharacterized protein); WR25_01547 (Uncharacterized protein); WR25_00038 (Uncharacterized protein); WR25_24700 (Uncharacterized protein); WR25_01891 (Major sperm protein); WR25_14644 (Cation_ATPase_C domain-containing protein); WR25_14645 (Cation_ATPase_N domain-containing protein); WR25_25139 (Uncharacterized protein); WR25_05799 (Uncharacterized protein) -> Mixed, incl. TWIK-related alkaline pH activated K+ channel (TALK), and P-type sodium transporter activity
WR25_00667 (Uncharacterized protein); WR25_01891 (Major sperm protein); WR25_14644 (Cation_ATPase_C domain-containing protein); WR25_14645 (Cation_ATPase_N domain-containing protein); WR25_25139 (Uncharacterized protein); WR25_05799 (Uncharacterized protein) -> Mixed, incl. P-type sodium transporter activity, and Positive regulation of dephosphorylation
WR25_23188 (Uncharacterized protein); WR25_14009 (Uncharacterized protein); WR25_04306 (Protein kinase domain-containing protein); WR25_25615 (Uncharacterized protein); WR25_21615 (AAA domain-containing protein) -> Mixed, incl. Proteasome-activating activity, and Anchoring of the basal body to the plasma membrane
WR25_07219 (Uncharacterized protein); WR25_18930 (Uncharacterized protein); WR25_00558 (Col_cuticle_N domain-containing protein); WR25_02445 (Uncharacterized protein); WR25_09417 (Uncharacterized protein); WR25_11053 (Uncharacterized protein); WR25_01615 (Uncharacterized protein) -> Mostly uncharacterized, incl. Collagen chain trimerization
WR25_01524 (Peptidase A1 domain-containing protein); WR25_05929 (Pept_C1 domain-containing protein); WR25_15717 (Peptidase A1 domain-containing protein); WR25_05023 (Uncharacterized protein); WR25_23628 (Uncharacterized protein); WR25_17599 (Pept_C1 domain-containing protein); WR25_08867 (Pept_C1 domain-containing protein); WR25_08852 (Pept_C1 domain-containing protein); WR25_08868 (Uncharacterized protein); WR25_07125 (Uncharacterized protein); WR25_25536 (Uncharacterized protein); WR25_06832 (Pept_C1 domain-containing protein); WR25_18197 (Uncharacterized protein); WR25_25848 (Pept_C1 domain-containing protein); WR25_05623 (Peptidase A1 domain-containing protein); WR25_05622 (Peptidase A1 domain-containing protein); WR25_01499 (Peptidase A1 domain-containing protein); WR25_12548 (Pept_C1 domain-containing protein); WR25_26241 (Peptidase A1 domain-containing protein); WR25_18493 (Peptidase A1 domain-containing protein); WR25_19302 (Saposin B-type domain-containing protein); WR25_00685 (Peptidase A1 domain-containing protein); WR25_15197 (Peptidase A1 domain-containing protein); WR25_12080 (Peptidase A1 domain-containing protein); WR25_24125 (Uncharacterized protein); WR25_02833 (Peptidase A1 domain-containing protein); WR25_21381 (Peptidase A1 domain-containing protein); WR25_02970 (Peptidase A1 domain-containing protein); WR25_05379 (Uncharacterized protein); WR25_05360 (Pept_C1 domain-containing protein); WR25_05366 (Pept_C1 domain-containing protein); WR25_00056 (Carboxypeptidase); WR25_16296 (Pept_C1 domain-containing protein); WR25_00612 (Pept_C1 domain-containing protein); WR25_21040 (Peptidase A1 domain-containing protein); WR25_25632 (Peptidase A1 domain-containing protein); WR25_11643 (Uncharacterized protein); WR25_01129 (Carboxypeptidase); WR25_23517 (SERPIN domain-containing protein); WR25_07428 (Uncharacterized protein); WR25_07635 (Uncharacterized protein); WR25_07627 (Pept_C1 domain-containing protein); WR25_19337 (Peptidase A1 domain-containing protein); WR25_19088 (Peptidase A1 domain-containing protein); WR25_23887 (Uncharacterized protein); WR25_23894 (Pept_C1 domain-containing protein); WR25_19281 (Uncharacterized protein); WR25_18225 (Peptidase A1 domain-containing protein); WR25_18226 (Peptidase A1 domain-containing protein); WR25_08500 (SERPIN domain-containing protein); WR25_24451 (Peptidase A1 domain-containing protein); WR25_15381 (Peptidase A1 domain-containing protein); WR25_16894 (Uncharacterized protein); WR25_24304 (Saposin B-type domain-containing protein); WR25_24378 (Carboxypeptidase); WR25_02795 (Pept_C1 domain-containing protein); WR25_24195 (Uncharacterized protein) -> Peptidase C1A, and Peptidase family A1 domain
WR25_01524 (Peptidase A1 domain-containing protein); WR25_05023 (Uncharacterized protein); WR25_23628 (Uncharacterized protein); WR25_17599 (Pept_C1 domain-containing protein); WR25_08867 (Pept_C1 domain-containing protein); WR25_08852 (Pept_C1 domain-containing protein); WR25_08868 (Uncharacterized protein); WR25_07125 (Uncharacterized protein); WR25_25536 (Uncharacterized protein); WR25_06832 (Pept_C1 domain-containing protein); WR25_18197 (Uncharacterized protein); WR25_25848 (Pept_C1 domain-containing protein); WR25_05623 (Peptidase A1 domain-containing protein); WR25_05622 (Peptidase A1 domain-containing protein); WR25_01499 (Peptidase A1 domain-containing protein); WR25_12548 (Pept_C1 domain-containing protein); WR25_26241 (Peptidase A1 domain-containing protein); WR25_18493 (Peptidase A1 domain-containing protein); WR25_19302 (Saposin B-type domain-containing protein); WR25_00685 (Peptidase A1 domain-containing protein); WR25_15197 (Peptidase A1 domain-containing protein); WR25_12080 (Peptidase A1 domain-containing protein); WR25_24125 (Uncharacterized protein); WR25_02833 (Peptidase A1 domain-containing protein); WR25_21381 (Peptidase A1 domain-containing protein); WR25_02970 (Peptidase A1 domain-containing protein); WR25_05379 (Uncharacterized protein); WR25_05366 (Pept_C1 domain-containing protein); WR25_00056 (Carboxypeptidase); WR25_16296 (Pept_C1 domain-containing protein); WR25_00612 (Pept_C1 domain-containing protein); WR25_21040 (Peptidase A1 domain-containing protein); WR25_11643 (Uncharacterized protein); WR25_23517 (SERPIN domain-containing protein); WR25_07428 (Uncharacterized protein); WR25_07635 (Uncharacterized protein); WR25_19337 (Peptidase A1 domain-containing protein); WR25_19088 (Peptidase A1 domain-containing protein); WR25_23887 (Uncharacterized protein); WR25_23894 (Pept_C1 domain-containing protein); WR25_19281 (Uncharacterized protein); WR25_18226 (Peptidase A1 domain-containing protein); WR25_08500 (SERPIN domain-containing protein); WR25_24451 (Peptidase A1 domain-containing protein); WR25_15381 (Peptidase A1 domain-containing protein); WR25_16894 (Uncharacterized protein); WR25_24304 (Saposin B-type domain-containing protein); WR25_24378 (Carboxypeptidase); WR25_02795 (Pept_C1 domain-containing protein); WR25_24195 (Uncharacterized protein) -> Peptidase C1A, and Peptidase family A1 domain
WR25_01524 (Peptidase A1 domain-containing protein); WR25_05023 (Uncharacterized protein); WR25_23628 (Uncharacterized protein); WR25_17599 (Pept_C1 domain-containing protein); WR25_08867 (Pept_C1 domain-containing protein); WR25_08868 (Uncharacterized protein); WR25_07125 (Uncharacterized protein); WR25_25536 (Uncharacterized protein); WR25_06832 (Pept_C1 domain-containing protein); WR25_18197 (Uncharacterized protein); WR25_05623 (Peptidase A1 domain-containing protein); WR25_05622 (Peptidase A1 domain-containing protein); WR25_12548 (Pept_C1 domain-containing protein); WR25_26241 (Peptidase A1 domain-containing protein); WR25_18493 (Peptidase A1 domain-containing protein); WR25_19302 (Saposin B-type domain-containing protein); WR25_15197 (Peptidase A1 domain-containing protein); WR25_12080 (Peptidase A1 domain-containing protein); WR25_24125 (Uncharacterized protein); WR25_02833 (Peptidase A1 domain-containing protein); WR25_21381 (Peptidase A1 domain-containing protein); WR25_02970 (Peptidase A1 domain-containing protein); WR25_05379 (Uncharacterized protein); WR25_05366 (Pept_C1 domain-containing protein); WR25_00056 (Carboxypeptidase); WR25_16296 (Pept_C1 domain-containing protein); WR25_00612 (Pept_C1 domain-containing protein); WR25_21040 (Peptidase A1 domain-containing protein); WR25_11643 (Uncharacterized protein); WR25_23517 (SERPIN domain-containing protein); WR25_07428 (Uncharacterized protein); WR25_07635 (Uncharacterized protein); WR25_19337 (Peptidase A1 domain-containing protein); WR25_19088 (Peptidase A1 domain-containing protein); WR25_23887 (Uncharacterized protein); WR25_23894 (Pept_C1 domain-containing protein); WR25_19281 (Uncharacterized protein); WR25_18226 (Peptidase A1 domain-containing protein); WR25_24451 (Peptidase A1 domain-containing protein); WR25_15381 (Peptidase A1 domain-containing protein); WR25_16894 (Uncharacterized protein); WR25_24304 (Saposin B-type domain-containing protein); WR25_02795 (Pept_C1 domain-containing protein); WR25_24195 (Uncharacterized protein) -> Cysteine peptidase, histidine active site, and Peptidase family A1 domain
